Target: ADAM12
Organism: Homo sapiens
Evidence: text mining, prediction, high-throughput screens or automatic expansion of pathway diagrams; not curated as such by hand
Identifier: O43184
Protein name: Disintegrin and metalloproteinase domain-containing protein 12

Text-mined or predicted regulation:
INSR (Insulin receptor) acts on ADAM12 [NetworKIN; PMID 17570479]
NFKB1 complex induces transcription of ADAM12 [ExTRI; PMID 20688878]
NFKB1+NFKB2 complex induces transcription of ADAM12 [ExTRI; PMID 20688878]
NFKB1+REL complex induces transcription of ADAM12 [ExTRI; PMID 20688878]
NFKB1+RELA complex induces transcription of ADAM12 [ExTRI; PMID 20688878]
NFKB1+RELB complex induces transcription of ADAM12 [ExTRI; PMID 20688878]
NFKB2 complex induces transcription of ADAM12 [ExTRI; PMID 20688878]
NFKB2+REL complex induces transcription of ADAM12 [ExTRI; PMID 20688878]
NFKB2+RELA complex induces transcription of ADAM12 [ExTRI; PMID 20688878]
NFKB2+RELB complex induces transcription of ADAM12 [ExTRI; PMID 20688878]
REL complex induces transcription of ADAM12 [ExTRI; PMID 20688878]
RELA complex induces transcription of ADAM12 [ExTRI; PMID 20688878]
RELA (Transcription factor p65) induces transcription of ADAM12 [ExTRI; PMID 20688878]
RELA+RELB complex induces transcription of ADAM12 [ExTRI; PMID 20688878]
RELB complex induces transcription of ADAM12 [ExTRI; PMID 20688878]
REL+RELA complex induces transcription of ADAM12 [ExTRI; PMID 20688878]
REL+RELB complex induces transcription of ADAM12 [ExTRI; PMID 20688878]
Transcription factors without a cited paper, each regulates transcription of ADAM12: CLOCK, ELF3, ETV1, FOSL2, FOXO1, GRHL2, HNF1B, IRF1, KLF6, MAFF, MAFG, MAFK, MYOD1, NANOG, NR4A1, PBX3, POU4F2, PRDM1, RUNX2, RXRA, SETDB1, TEAD1, TWIST1, VDR [ReMap, DoRothEA confidence D]; CTCF, E2F1, E2F4, FOS, FOXA1, FOXP1, GATA2, PRDM14, STAT1, TAL1, TFAP2C, ZNF263 [PAZAR, DoRothEA confidence D]; ESR1, GATA3, MITF [PAZAR, ReMap, DoRothEA confidence B]